Terpenoid backbone biosynthesis - Bacillus pumilus SAFR-032
KEGG pathway bpu00900
Organism: Bacillus pumilus SAFR-032 (Prokaryotes > Bacteria > Bacilli > Bacillus)
Derived from the reference map by orthology, which does not show that the pathway is active here.
Class: Metabolism > Metabolism of terpenoids and polyketides

Terpenoids, also known as isoprenoids, are a large class of natural products consisting of isoprene (C5) units. There are two biosynthetic pathways, the mevalonate pathway and the non-mevalonate pathway or the MEP/DOXP pathway, for the terpenoid building blocks: isopentenyl diphosphate (IPP) and dimethylallyl diphosphate (DMAPP). The action of prenyltransferases then generates higher-order building blocks: geranyl diphosphate (GPP), farsenyl diphosphate (FPP), and geranylgeranyl diphosphate (GGPP), which are the precursors of monoterpenoids (C10), sesquiterpenoids (C15), and diterpenoids (C20), respectively. Condensation of these building blocks gives rise to the precursors of sterols (C30) and carotenoids (C40). The MEP/DOXP pathway is absent in higher animals and fungi, but in green plants the MEP/DOXP and mevalonate pathways co-exist in separate cellular compartments. The MEP/DOXP pathway, operating in the plastids, is responsible for the formation of essential oil monoterpenes and linalyl acetate, some sesquiterpenes, diterpenes, and carotenoids and phytol. The mevalonate pathway, operating in the cytosol, gives rise to triterpenes, sterols, and most sesquiterpenes.

C5 isoprenoid biosynthesis, non-mevalonate pathway (module M00096, complete in this genome)
1. D-Glyceraldehyde 3-phosphate + Pyruvate <=> 1-Deoxy-D-xylulose 5-phosphate. Pyruvate + D-Glyceraldehyde 3-phosphate <=> 1-Deoxy-D-xylulose 5-phosphate + CO2 (R05636, EC 2.2.1.7). Catalysed by 1-deoxy-D-xylulose-5-phosphate synthase: BPUM_2159.
2. 1-Deoxy-D-xylulose 5-phosphate => 2-C-Methyl-D-erythritol 4-phosphate. 2-C-Methyl-D-erythritol 4-phosphate + NADP+ <=> 1-Deoxy-D-xylulose 5-phosphate + NADPH + H+ (R05688, EC 1.1.1.267). Catalysed by 1-deoxy-D-xylulose-5-phosphate reductoisomerase: BPUM_1554.
3. 2-C-Methyl-D-erythritol 4-phosphate => 4-(Cytidine 5'-diphospho)-2-C-methyl-D-erythritol. 2-C-Methyl-D-erythritol 4-phosphate + CTP <=> 4-(Cytidine 5'-diphospho)-2-C-methyl-D-erythritol + Diphosphate (R05633, EC 2.7.7.60). Catalysed by 2-C-methyl-D-erythritol 4-phosphate cytidylyltransferase: BPUM_0075.
4. 4-(Cytidine 5'-diphospho)-2-C-methyl-D-erythritol => 2-Phospho-4-(cytidine 5'-diphospho)-2-C-methyl-D-erythritol. 4-(Cytidine 5'-diphospho)-2-C-methyl-D-erythritol + ATP <=> 2-Phospho-4-(cytidine 5'-diphospho)-2-C-methyl-D-erythritol + ADP (R05634, EC 2.7.1.148). Catalysed by 4-diphosphocytidyl-2-C-methyl-D-erythritol kinase: ipk (BPUM_0030).
5. 2-Phospho-4-(cytidine 5'-diphospho)-2-C-methyl-D-erythritol => 2-C-Methyl-D-erythritol 2,4-cyclodiphosphate. 2-Phospho-4-(cytidine 5'-diphospho)-2-C-methyl-D-erythritol <=> 2-C-Methyl-D-erythritol 2,4-cyclodiphosphate + CMP (R05637, EC 4.6.1.12). Catalysed by 2-C-methyl-D-erythritol 2,4-cyclodiphosphate synthase: BPUM_0076.
6. 2-C-Methyl-D-erythritol 2,4-cyclodiphosphate => 1-Hydroxy-2-methyl-2-butenyl 4-diphosphate. 2-C-Methyl-D-erythritol 2,4-cyclodiphosphate + 2 Reduced ferredoxin <=> 1-Hydroxy-2-methyl-2-butenyl 4-diphosphate + H2O + 2 Oxidized ferredoxin (R08689, EC 1.17.7.1). Catalysed by (E)-4-hydroxy-3-methylbut-2-enyl-diphosphate synthase: BPUM_2235. Alternatively: 1-Hydroxy-2-methyl-2-butenyl 4-diphosphate + H2O + Oxidized flavodoxin <=> 2-C-Methyl-D-erythritol 2,4-cyclodiphosphate + Reduced flavodoxin (R10859, EC 1.17.7.3). Catalysed by (E)-4-hydroxy-3-methylbut-2-enyl-diphosphate synthase: BPUM_2235.
7. 1-Hydroxy-2-methyl-2-butenyl 4-diphosphate => Isopentenyl diphosphate. 1-Hydroxy-2-methyl-2-butenyl 4-diphosphate + 2 Reduced ferredoxin + 2 H+ <=> Isopentenyl diphosphate + 2 Oxidized ferredoxin + H2O (R05884, EC 1.17.7.4). Catalysed by 4-hydroxy-3-methylbut-2-en-1-yl diphosphate reductase: BPUM_2249.
8. Isopentenyl diphosphate <=> Dimethylallyl diphosphate (R01123, EC 5.3.3.2). Catalysed by isopentenyl-diphosphate Delta-isomerase: BPUM_2020.

C10-C20 isoprenoid biosynthesis, bacteria (module M00364, complete in this genome)
1. Dimethylallyl diphosphate + Isopentenyl diphosphate => Geranyl diphosphate. Dimethylallyl diphosphate + Isopentenyl diphosphate <=> Diphosphate + Geranyl diphosphate (R01658, EC 2.5.1.1). Catalysed by geranylgeranyl diphosphate synthase, type II: BPUM_2160.
2. Geranyl diphosphate + Isopentenyl diphosphate => trans,trans-Farnesyl diphosphate. Geranyl diphosphate + Isopentenyl diphosphate <=> Diphosphate + trans,trans-Farnesyl diphosphate (R02003, EC 2.5.1.10). Catalysed by geranylgeranyl diphosphate synthase, type II: BPUM_2160.
3. trans,trans-Farnesyl diphosphate + Isopentenyl diphosphate => Geranylgeranyl diphosphate. trans,trans-Farnesyl diphosphate + Isopentenyl diphosphate <=> Diphosphate + Geranylgeranyl diphosphate (R02061, EC 2.5.1.29). Catalysed by geranylgeranyl diphosphate synthase, type II: BPUM_2160.

Further reactions
- Acetyl-CoA <=> Acetoacetyl-CoA. 2 Acetyl-CoA <=> CoA + Acetoacetyl-CoA (R00238, EC 2.3.1.9). Catalysed by acetyl-CoA C-acetyltransferase: BPUM_2374, BPUM_3373.
- 1-Hydroxy-2-methyl-2-butenyl 4-diphosphate => Dimethylallyl diphosphate. Dimethylallyl diphosphate + 2 Oxidized ferredoxin + H2O <=> 1-Hydroxy-2-methyl-2-butenyl 4-diphosphate + 2 Reduced ferredoxin + 2 H+ (R08210, EC 1.17.7.4). Catalysed by 4-hydroxy-3-methylbut-2-en-1-yl diphosphate reductase: BPUM_2249.
- trans,trans-Farnesyl diphosphate => di-trans,poly-cis-Undecaprenyl diphosphate. trans,trans-Farnesyl diphosphate + 8 Isopentenyl diphosphate <=> di-trans,poly-cis-Undecaprenyl diphosphate + 8 Diphosphate (R06447, EC 2.5.1.31). Catalysed by undecaprenyl diphosphate synthase: BPUM_1552.
- trans,trans-Farnesyl diphosphate => all-trans-Heptaprenyl diphosphate. trans,trans-Farnesyl diphosphate + 4 Isopentenyl diphosphate <=> all-trans-Heptaprenyl diphosphate + 4 Diphosphate (R09247, EC 2.5.1.30). Catalysed by heptaprenyl diphosphate synthase component 1: BPUM_2007, BPUM_2005.

Compounds on the reference map, across all species
Pyruvate; Acetyl-CoA; D-Glyceraldehyde 3-phosphate; Isopentenyl diphosphate; Dimethylallyl diphosphate; Acetoacetyl-CoA; Geranyl diphosphate; Geranylgeranyl diphosphate; (S)-3-Hydroxy-3-methylglutaryl-CoA; (R)-Mevalonate; trans,trans-Farnesyl diphosphate; Dolichyl diphosphate; (R)-5-Phosphomevalonate; (2E,6E)-Farnesol; (R)-5-Diphosphomevalonate; all-trans-Hexaprenyl diphosphate; cis-1,4-Polyisoprene; 2-trans,6-trans-Farnesal; all-trans-Nonaprenyl diphosphate; all-trans-Octaprenyl diphosphate; all-trans-Heptaprenyl diphosphate; Protein C-terminal S-farnesyl-L-cysteine; di-trans,poly-cis-Undecaprenyl diphosphate; Protein C-terminal S-farnesyl-L-cysteine methyl ester; Phytyl diphosphate; ditrans,polycis-Polyprenyl diphosphate; 2-C-Methyl-D-erythritol 4-phosphate; 4-(Cytidine 5'-diphospho)-2-C-methyl-D-erythritol; 2-Phospho-4-(cytidine 5'-diphospho)-2-C-methyl-D-erythritol; 1-Deoxy-D-xylulose 5-phosphate; 2-C-Methyl-D-erythritol 2,4-cyclodiphosphate; 1-Hydroxy-2-methyl-2-butenyl 4-diphosphate; Isoprene; 2-cis,6-trans-Farnesyl diphosphate; all-trans-Decaprenyl diphosphate; trans,octacis-Decaprenyl diphosphate; Farnesylcysteine; 2-cis,6-cis-Farnesyl diphosphate; tritrans,heptacis-Undecaprenyl diphosphate; trans,polycis-Polyprenyl diphosphate; S-Farnesyl protein; trans,trans-Farnesyl phosphate; Isopentenyl phosphate; (R)-Mevalonate 3-phosphate; (R)-Mevalonate 3,5-bisphosphate

Modules complete in this genome
- C10-C20 isoprenoid biosynthesis, bacteria (M00364)
- C5 isoprenoid biosynthesis, non-mevalonate pathway (M00096)
